MapMan bin: RNA biosynthesis > RNA polymerase II-dependent transcription > transcription co-activation > TFIId complex > TATA-box-binding component
Species: Glycine max
Database: MapMan bin assignment (MapMan store resource 533)
Identifier: 15.3.4.2.1
Parent bin: RNA biosynthesis > RNA polymerase II-dependent transcription > transcription co-activation > TFIId complex

Genes assigned to this bin (6):
glyma.02g057100, LOC100790566, LOC100804848, LOC100810213, LOC100810845, TBP1
